Organism: Neomicrococcus lactis. Proteins placed by automatic annotation (unreviewed entries).

Sub-pathway: 7,8-dihydroneopterin triphosphate from GTP
Step 1 of 1: GTP cyclohydrolase I (EC 3.5.4.16). Genes: folE (BKA12_001841, A0A7W9DC43)
  GTP + H2O = 7,8-dihydroneopterin 3'-triphosphate + formate + H(+) [RHEA:17473]

Pathway: 7,8-dihydroneopterin triphosphate biosynthesis (cofactor biosynthesis) in Neomicrococcus lactis.
